Organism: Helianthus annuus
Source: MapMan bin assignment (PLAZA 5.0)

Subgroup 1 (3):
HanXRQChr14g0442391, HanXRQChr00c0635g0576631, HanXRQChr03g0072681

Subgroup 2 (1):
HanXRQChr17g0558331

Subgroup 3 (1):
HanXRQChr12g0358161

Subgroup 4 (1):
HanXRQChr08g0227441

Subgroup 5 (1):
HanXRQChr06g0166991

Subgroup 6 (4):
HanXRQChr10g0313461, HanXRQChr12g0360801, HanXRQChr16g0500841, HanXRQChr04g0096181

Subgroup 7 (1):
HanXRQChr17g0533281

MapMan bin: Vesicle trafficking > post-Golgi trafficking > vesicle tethering > Golgin-mediated tethering
Identifier: 22.3.4.10
Parent bin: Vesicle trafficking > post-Golgi trafficking > vesicle tethering
Child terms with annotated genes: Vesicle trafficking > post-Golgi trafficking > vesicle tethering > Golgin-mediated tethering > golgin (GRIP) (3); Vesicle trafficking > post-Golgi trafficking > vesicle tethering > Golgin-mediated tethering > golgin (CASP) (1); Vesicle trafficking > post-Golgi trafficking > vesicle tethering > Golgin-mediated tethering > golgin (GC1) (1); Vesicle trafficking > post-Golgi trafficking > vesicle tethering > Golgin-mediated tethering > golgin (GC2) (1); Vesicle trafficking > post-Golgi trafficking > vesicle tethering > Golgin-mediated tethering > golgin (GC3/GC4) (1); Vesicle trafficking > post-Golgi trafficking > vesicle tethering > Golgin-mediated tethering > golgin (GC5/TMF) (4); Vesicle trafficking > post-Golgi trafficking > vesicle tethering > Golgin-mediated tethering > golgin (GC6) (1)
